Escherichia coli FORC_028

Carbohydrate-active enzymes of this genome, by CAZy family (locus or protein name [GenBank protein]).
Taxonomy ID: 562
Lineage: cellular organisms; Bacteria; Pseudomonadati; Pseudomonadota; Gammaproteobacteria; Enterobacterales; Enterobacteriaceae; Escherichia
Glycoside Hydrolases (GH) in 59 proteins; GlycosylTransferases (GT) in 43 proteins; Carbohydrate Esterases (CE) in 4 proteins; Carbohydrate-Binding Modules (CBM) in 10 proteins

GH1 (4): FORC28_3184 [AOM46167.1]; FORC28_1191 [AOM44182.1]; FORC28_6067 [AOM49041.1]; FORC28_0941 [AOM43932.1]
GH2 (3): FORC28_3612 [AOM46594.1]; FORC28_0736 [AOM43727.1]; FORC28_4806 [AOM47784.1]
GH3 (2): FORC28_2790 [AOM45773.1]; FORC28_1978 [AOM44966.1]
GH4 (4): FORC28_5615 [AOM48590.1]; FORC28_0023 (fragment) [AOM43015.1]; FORC28_3739 [AOM46721.1]; FORC28_0022 (fragment) [AOM43014.1]
GH8 (1): FORC28_0265 [AOM43257.1]
GH13 (3): FORC28_5425 [AOM48401.1]; FORC28_0212 [AOM43204.1]; FORC28_2226 [AOM45210.1]
GH23 (4): FORC28_5213 [AOM48189.1]; FORC28_0859 [AOM43850.1]; FORC28_2879 [AOM45862.1]; FORC28_1394 [AOM44385.1]
GH23+CBM50+CBM50 (1): FORC28_4981 [AOM47957.1]
GH24 (13): FORC28_1296 [AOM44287.1]; FORC28_3131 [AOM46114.1]; FORC28_3508 [AOM46490.1]; FORC28_1828 [AOM44817.1]; FORC28_4459 [AOM47439.1]; FORC28_4167 [AOM47149.1]; FORC28_2513 [AOM45497.1]; FORC28_2412 [AOM45396.1]; FORC28_4565 [AOM47545.1]; FORC28_3070 [AOM46053.1]; FORC28_2981 [AOM45964.1]; FORC28_3876 [AOM46858.1]; FORC28_4754 [AOM47733.1]
GH25 (1): FORC28_2014 [AOM45001.1]
GH31 (2): FORC28_0120 [AOM43112.1]; FORC28_5905 [AOM48879.1]
GH32 (1): FORC28_1588 [AOM44579.1]
GH37 (2): FORC28_2883 [AOM45866.1]; FORC28_0280 [AOM43272.1]
GH38 (2): FORC28_4247 [AOM47227.1]; FORC28_2350 [AOM45334.1]
GH65 (1): FORC28_3389 [AOM46372.1]
GH73 (2): FORC28_2764 [AOM45747.1]; FORC28_0213 [AOM43205.1]
GH77 (1): FORC28_0391 [AOM43383.1]
GH102 (1): FORC28_1073 [AOM44064.1]
GH103 (1): FORC28_1207 [AOM44198.1]
GH104 (1): FORC28_1640 [AOM44630.1]
GH186 (2): FORC28_2730 [AOM45713.1]; FORC28_3311 [AOM46294.1]
GHnc (3): FORC28_5583 [AOM48558.1]; FORC28_1024 (fragment) [AOM44015.1]; FORC28_2780 [AOM45763.1]
GT1 (2): FORC28_2662 [AOM45646.1]; FORC28_0079 [AOM43071.1]
GT2 (8): FORC28_1763 [AOM44752.1]; FORC28_0161 [AOM43153.1]; FORC28_2060 [AOM45047.1]; FORC28_4790 [AOM47768.1]; FORC28_2056 [AOM45043.1]; FORC28_2731 [AOM45714.1]; FORC28_0263 [AOM43255.1]; FORC28_2082 [AOM45069.1]
GT2+GT25 (1): FORC28_4929 [AOM47906.1]
GT4 (6): FORC28_2058 [AOM45045.1]; FORC28_2065 [AOM45052.1]; FORC28_2073 [AOM45060.1]; FORC28_0148 [AOM43140.1]; FORC28_2086 [AOM45073.1]; FORC28_0153 [AOM43145.1]
GT5 (1): FORC28_0376 [AOM43368.1]
GT8 (2): FORC28_0150 [AOM43142.1]; FORC28_0152 [AOM43144.1]
GT9 (3): FORC28_0155 [AOM43147.1]; FORC28_0156 [AOM43148.1]; FORC28_0147 [AOM43139.1]
GT19 (1): FORC28_5010 [AOM47986.1]
GT20 (1): FORC28_2307 [AOM45291.1]
GT26 (1): FORC28_5996 [AOM48970.1]
GT28 (1): FORC28_5109 [AOM48085.1]
GT30 (1): FORC28_0146 [AOM43138.1]
GT35 (2): FORC28_0377 [AOM43369.1]; FORC28_0390 [AOM43382.1]
GT44 (1): FORC28_5549 [AOM48525.1]
GT51 (4): FORC28_0413 [AOM43405.1]; FORC28_5046 [AOM48022.1]; FORC28_0595 [AOM43587.1]; FORC28_1436 [AOM44427.1]
GT56 (1): FORC28_5998 [AOM48972.1]
GT83 (1): FORC28_1760 [AOM44749.1]
GT119 (2): FORC28_4338 [AOM47318.1]; FORC28_5110 [AOM48086.1]
GT120 (1): FORC28_5997 [AOM48971.1]
GT121 (1): FORC28_0154 [AOM43146.1]
GTnc (1): FORC28_5546 [AOM48522.1]
CE8 (1): FORC28_4211 [AOM47191.1]
CE9 (2): FORC28_4303 [AOM47283.1]; FORC28_0670 [AOM43662.1]
CE11 (1): FORC28_5103 [AOM48079.1]
CBM34+GH13 (2): FORC28_2360 [AOM45344.1]; FORC28_4687 [AOM47667.1]
CBM48+GH13 (2): FORC28_0374 [AOM43366.1]; FORC28_0373 [AOM43365.1]
CBM50 (4): FORC28_2348 [AOM45332.1]; FORC28_1241 [AOM44232.1]; FORC28_0979 [AOM43970.1]; FORC28_1156 [AOM44147.1]
CBM69 (1): FORC28_2354 [AOM45338.1]